Lipoprotein biosynthesis (signal peptide cleavage) in Sediminihabitans luteus

Class: Protein modification. Proteins placed by automatic annotation (unreviewed entries).

Other members. Genes: lspA (CLV28_2902, A0A2M9CCI6)
